1,6-anhydro-N-acetylmuramate degradation in Belnapia rosea

Class: Amino-sugar metabolism. Proteins placed by automatic annotation (unreviewed entries).

Member: anhydro-N-acetylmuramic acid kinase (EC 2.7.1.170). Genes: anmK (SAMN04487779_100944, A0A1G6VHK8)
  1,6-anhydro-N-acetyl-beta-muramate + ATP + H2O = N-acetyl-D-muramate 6-phosphate + ADP + H(+) [RHEA:24952]
